UMP biosynthesis via salvage pathway in Streptomyces candidus

Class: Pyrimidine metabolism. Proteins placed by automatic annotation (unreviewed entries).

Sub-pathway: UMP from uracil
Step 1 of 1: uracil phosphoribosyltransferase (EC 2.4.2.9). Genes: upp (HNQ79_003652, A0A7X0HGE9)
  UMP + diphosphate = 5-phospho-alpha-D-ribose 1-diphosphate + uracil [RHEA:13017]
